# RNA biosynthesis > transcriptional regulation > MYB  transcription factor superfamily > transcription factor (MYB-related)

Organism: Salvia bowleyana
Source: MapMan bin assignment (PLAZA 5.0)

Genes assigned to this bin (42):
SalBow3G0130 SalBow5G0123 SalBow5G2861 SalBow6G1702 SalBow3G1867 SalBow8G4333 SalBow6G7219 SalBow5G4156 SalBow8G2936 SalBow6G2793 SalBow6G4387 SalBow7G4109 SalBow8G2344 SalBow5G0412 SalBow6G3551 SalBow5G2279 SalBow2G3569 SalBow8G5036 SalBow5G5630 SalBow2G1529 SalBow2G0485 SalBow2G0059 SalBow5G1472 SalBow7G0428 SalBow3G1840
SalBow5G4939 SalBow8G2796 SalBow6G6783 SalBow8G4568 SalBow1G7512 SalBow6G6961 SalBow4G2315 SalBow6G3400 SalBow8G3385 SalBow8G3260 SalBow8G1104 SalBow8G2772 SalBow6G1648 SalBow5G4719 SalBow7G3622 SalBow3G0068 SalBow2G0765

Identifier: 15.5.2.2
Parent bin: RNA biosynthesis > transcriptional regulation > MYB  transcription factor superfamily
